Selenocysteinyl-tRNA(Sec) biosynthesis in Thermodesulforhabdus norvegica

Class: Aminoacyl-tRNA biosynthesis. Proteins placed by automatic annotation (unreviewed entries).

Sub-pathway: L-seryl-tRNA(Sec) from L-serine and tRNA(Sec)
Step 1 of 1: serine--tRNA ligase (EC 6.1.1.11). Genes: serS (SAMN05660836_01294, A0A1I4T9A4)
  tRNA(Sec) + L-serine + ATP = L-seryl-tRNA(Sec) + AMP + diphosphate + H(+) [RHEA:42580]
  tRNA(Ser) + L-serine + ATP = L-seryl-tRNA(Ser) + AMP + diphosphate + H(+) [RHEA:12292]

Sub-pathway: selenocysteinyl-tRNA(Sec) from L-seryl-tRNA(Sec) (bacterial route)
Step 1 of 1: L-seryl-tRNA(Sec) selenium transferase (EC 2.9.1.1). Genes: selA (SAMN05660836_00629, A0A1I4RIS6)
  L-seryl-tRNA(Sec) + selenophosphate + H(+) = L-selenocysteinyl-tRNA(Sec) + phosphate [RHEA:22728]
